EMBL GEMs Formivibrio citricus DSM 6150: Membrane Lipid Metabolism
Organism: Formivibrio citricus DSM 6150
29 reactions and 14 genes.
The model file names no subsystems; reactions are grouped by the subsystem or pathway that their identifiers have in BiGG, VMH, KEGG or MetaCyc, so a group may be only a fragment of its pathway.

reaction | equation | compartment | EC | gene rule | PMID
Acetyl-CoA C-acetyltransferase | 2 Acetyl-CoA <=> Acetoacetyl-CoA + CoA | cytosol | 2.3.1.9 | WP_091196366.1 | -
Acetyl-CoA C-acyltransferase (hexanoyl-CoA) (r) | Acetyl-CoA + Hexanoyl-CoA (n-C6:0CoA) <=> 3-Oxooctanoyl-CoA + CoA | cytosol | 2.3.1.9 | - | -
3-hydroxyacyl-CoA dehydrogenase (3-oxooctanoyl-CoA) | 3-Oxooctanoyl-CoA + H+ + NADH <=> (S)-3-Hydroxyoctanoyl-CoA + NAD+ | cytosol | 1.1.1.35 | - | -
3-hydroxyacyl-CoA dehydrogenase (3-oxooctanoyl-CoA) | (S)-3-Hydroxyoctanoyl-CoA + NAD+ => 3-Oxooctanoyl-CoA + H+ + NADH | cytosol | 1.1.1.35 | WP_091189704.1 | -
Acetyl-CoA C-acyltransferase (dodecanoyl-CoA) (r) | Acetyl-CoA + Dodecanoyl-CoA (n-C12:0CoA) <=> 3-Oxotetradecanoyl-CoA + CoA | cytosol | 2.3.1.9 | - | -
Acetyl-CoA carboxylase | Acetyl-CoA + ATP + Bicarbonate => ADP + H+ + Malonyl-CoA + Phosphate | cytosol | 6.4.1.2 | WP_091189802.1 and WP_091190001.1 and WP_091191546.1 and WP_091191548.1 | -
Malonyl-CoA-ACP transacylase | Acyl carrier protein + Malonyl-CoA <=> CoA + Malonyl-[acyl-carrier protein] | cytosol | 2.3.1.86 | WP_091194508.1 or (WP_091194508.1 and WP_091194687.1) | -
Fatty acid biosynthesis (n-C12:0) | Acetoacetyl-ACP + 14 H+ + 4 Malonyl-[acyl-carrier protein] + 10 NADPH => 4 Acyl carrier protein + 4 CO2 + Dodecanoyl-ACP (n-C12:0ACP) + 5 H2O + 10 NADP+ | cytosol | - | WP_091191925.1 and WP_091192652.1 and WP_091194511.1 and WP_091194514.1 | -
Acetyl-CoA ACP transacylase | Acyl carrier protein + Acetyl-CoA <=> Acetyl-ACP + CoA | cytosol | 2.3.1.86 | WP_091194514.1 or WP_091194684.1 or (WP_091194684.1 and WP_091194687.1) | -
Beta-ketoacyl-ACP synthase | Acetyl-ACP + H+ + Malonyl-[acyl-carrier protein] => Acyl carrier protein + Acetoacetyl-ACP + CO2 | cytosol | 2.3.1.86 | WP_091194514.1 or WP_091194684.1 | -
Fatty acid biosynthesis (n-C14:0) | Acetoacetyl-ACP + 17 H+ + 5 Malonyl-[acyl-carrier protein] + 12 NADPH => 5 Acyl carrier protein + 5 CO2 + 6 H2O + Myristoyl-ACP (n-C14:0ACP) + 12 NADP+ | cytosol | - | WP_091191925.1 and WP_091192652.1 and WP_091194511.1 and WP_091194514.1 | -
Fatty acid biosynthesis (n-C16:0) | Acetoacetyl-ACP + 20 H+ + 6 Malonyl-[acyl-carrier protein] + 14 NADPH => 6 Acyl carrier protein + 6 CO2 + 7 H2O + 14 NADP+ + Palmitoyl-ACP (n-C16:0ACP) | cytosol | - | WP_091191925.1 and WP_091192652.1 and WP_091194511.1 and WP_091194514.1 | -
3-hydroxy-myristoyl-ACP synthesis | Dodecanoyl-ACP (n-C12:0ACP) + 2 H+ + Malonyl-[acyl-carrier protein] + NADPH => (R)-3-Hydroxytetradecanoyl-[acyl-carrier protein] + Acyl carrier protein + CO2 + NADP+ | cytosol | - | WP_091194511.1 and WP_091194514.1 | -
Beta-ketoacyl-ACP synthase (2) | Acetyl-CoA + H+ + Malonyl-[acyl-carrier protein] => Acetoacetyl-ACP + CO2 + CoA | cytosol | 2.3.1.180 | WP_091194514.1 or WP_091194684.1 | -
Malonyl-ACP decarboxylase | H+ + Malonyl-[acyl-carrier protein] => Acetyl-ACP + CO2 | cytosol | 4.1.1.87 | WP_091194514.1 or WP_091194684.1 | -
3-cis-2-trans-enoyl-CoA isomerase | Tetradecenoyl-CoA (n-C14:1CoA) <=> Trans-Tetradec-2-enoyl-CoA | cytosol | 5.3.3.8 | WP_091189704.1 | -
3-hydroxyacyl-CoA dehydratase (3-hydroxytetradecanoyl-CoA) | (S)-3-Hydroxytetradecanoyl-CoA <=> H2O + Trans-Tetradec-2-enoyl-CoA | cytosol | 4.2.1.74 | - | -
3-cis-2-trans-enoyl-CoA isomerase | Hexadecenoyl-CoA (n-C16:1CoA) <=> Trans-Hexadec-2-enoyl-CoA | cytosol | 5.3.3.8 | WP_091189704.1 | -
3-hydroxyacyl-CoA dehydratase (3-hydroxybutanoyl-CoA) | (S)-3-Hydroxybutanoyl-CoA <=> Crotonoyl-CoA + H2O | cytosol | 4.2.1.55 | - | -
3-hydroxyacyl-CoA dehydrogenase (acetoacetyl-CoA) | (S)-3-Hydroxybutanoyl-CoA + NAD+ => Acetoacetyl-CoA + H+ + NADH | cytosol | 1.1.1.35 | WP_091189704.1 | -
3-hydroxyacyl-CoA dehydrogenase (3-oxotetradecanoyl-CoA) | (S)-3-Hydroxytetradecanoyl-CoA + NAD+ => 3-Oxotetradecanoyl-CoA + H+ + NADH | cytosol | 1.1.1.35 | WP_091189704.1 | -
CDP-Diacylglycerol pyrophostatase (Ecoli) | H2O + 0.02 CDPdiacylglycerol (E coli) => CMP + 2 H+ + 0.02 Phosphatidate (E.coli) | cytosol | - | - | -
CDP-Diacylglycerol synthetase (Ecoli) | CTP + H+ + 0.02 Phosphatidate (E.coli) <=> Diphosphate + 0.02 CDPdiacylglycerol (E coli) | cytosol | - | WP_091191939.1 | -
3-hydroxyacyl-CoA dehydrogenase (3-oxododecanoyl-CoA) | 3-Oxododecanoyl-CoA + H+ + NADH <=> (S)-3-Hydroxydodecanoyl-CoA + NAD+ | cytosol | 1.1.1.35 | - | -
3-hydroxyacyl-CoA dehydrogenase (3-oxododecanoyl-CoA) | (S)-3-Hydroxydodecanoyl-CoA + NAD+ => 3-Oxododecanoyl-CoA + H+ + NADH | cytosol | 1.1.1.35 | WP_091189704.1 | -
3-hydroxyacyl-CoA dehydrogenase (3-oxohexadecanoyl-CoA) | 3-Oxohexadecanoyl-CoA + H+ + NADH <=> (S)-3-Hydroxyhexadecanoyl-CoA + NAD+ | cytosol | 1.1.1.35 | - | -
3-hydroxyacyl-CoA dehydrogenase (3-oxohexadecanoyl-CoA) | (S)-3-Hydroxyhexadecanoyl-CoA + NAD+ => 3-Oxohexadecanoyl-CoA + H+ + NADH | cytosol | 1.1.1.35 | WP_091189704.1 | -
3-hydroxyacyl-CoA dehydrogenase (3-oxooctadecanoyl-CoA), peroxisomal | 3-Oxooctadecanoyl-CoA + H+ + NADH <=> (S)-3-Hydroxyoctadecanoyl-CoA + NAD+ | cytosol | 1.1.1.35 | - | -
3-hydroxyacyl-CoA dehydrogenase (3-oxooctadecanoyl-CoA) | (S)-3-Hydroxyoctadecanoyl-CoA + NAD+ => 3-Oxooctadecanoyl-CoA + H+ + NADH | cytosol | 1.1.1.35 | WP_091189704.1 | -

Genes: WP_091196366.1, WP_091189802.1, WP_091190001.1, WP_091191546.1, WP_091191548.1, WP_091194514.1, WP_091194684.1, WP_091194687.1, WP_091191925.1, WP_091192652.1, WP_091194511.1, WP_091189704.1, WP_091191939.1, WP_091194508.1